# PK00080.1 targets

Organism: Cannabis sativa
Source: PlantRegMap
Method: promoter scan with the factor's binding motif, no further support

Genes with the motif in their promoter (1180):
PK00006.1_2, PK00089.1, PK00089.3, PK00099.1, PK00192.1, PK00192.1_2, PK00217.1, PK00217.2, PK00236.1_6, PK00256.1, PK00260.1_153, PK00260.1_26, PK00260.1_41, PK00265.1, PK00265.1_3, PK00278.1_3, PK00292.1, PK00297.1, PK00300.1_3, PK00300.1_6, PK00302.1_3, PK00310.1, PK00339.1, PK00392.3, PK00463.1,
PK00463.1_2, PK00465.1, PK00469.1, PK00616.1_4, PK00619.1_2, PK00619.2_2, PK00648.1_3, PK00648.1_4, PK00656.4, PK00656.4_2, PK00675.1, PK00675.1_2, PK00698.1_2, PK00713.1_3, PK00713.2, PK00766.1_2, PK00826.1, PK00826.1_2, PK00831.5, PK00848.1, PK00851.1, PK00918.1_2, PK00918.1_4, PK00960.1, PK01005.1,
PK01005.2, PK01013.1, PK01023.3_5, PK01023.3_6, PK01023.5_3, PK01059.1, PK01124.1, PK01141.2, PK01141.2_2, PK01152.1_4, PK01202.1_2, PK01202.1_3, PK01253.1, PK01253.3, PK01300.2, PK01325.1_2, PK01325.1_3, PK01335.1, PK01335.2, PK01487.1_314, PK01505.1, PK01505.2, PK01509.1, PK01542.1, PK01542.3,
PK01583.1, PK01615.5, PK01660.3, PK01682.1_2, PK01711.1_2, PK01751.1, PK01751.1_2, PK01761.1, PK01790.1_2, PK01835.1, PK01841.1, PK01865.1, PK01886.2_3, PK01925.1, PK01936.1_5, PK01936.2_4, PK01970.1_36, PK01981.1_3, PK02003.1_6, PK02004.1_4, PK02004.3, PK02069.1_5, PK02069.2_5, PK02108.1, PK02108.1_2,
PK02137.2, PK02137.2_2, PK02156.1_2, PK02183.1_3, PK02252.1, PK02267.1_5, PK02301.1_2, PK02301.1_3, PK02301.1_4, PK02304.1_3, PK02311.9_2, PK02315.1_3, PK02315.1_4, PK02367.1, PK02367.1_2, PK02367.3, PK02380.2, PK02447.1_3, PK02447.1_7, PK02452.2, PK02454.1_4, PK02467.1, PK02501.1, PK02501.1_2, PK02534.1,
PK02574.1_4, PK02593.1, PK02593.1_2, PK02660.1, PK02660.3, PK02677.1_102, PK02677.1_114, PK02677.1_115, PK02677.1_59, PK02677.2_129, PK02677.2_142, PK02677.2_143, PK02677.2_221, PK02677.2_70, PK02710.1_2, PK02710.4_2, PK02712.1, PK02724.1, PK02744.1, PK02773.1_5, PK02789.1_2, PK02806.1, PK02809.1, PK02812.3, PK02915.4,
PK02932.1_11, PK02980.2, PK03060.1, PK03087.1, PK03104.1, PK03104.1_2, PK03104.1_3, PK03106.2, PK03123.1_2, PK03153.1_2, PK03153.1_3, PK03168.1, PK03168.1_4, PK03168.2_2, PK03240.1, PK03242.3, PK03242.3_2, PK03331.1, PK03358.1_3, PK03391.2, PK03441.1, PK03441.2, PK03454.1_2, PK03469.2_4, PK03469.2_6,
PK03492.2_2, PK03492.2_5, PK03492.2_8, PK03492.2_9, PK03558.1_2, PK03672.1_3, PK03700.1_2, PK03745.1, PK03803.1_2, PK03837.1_2, PK03837.2_2, PK03837.3, PK03866.1, PK03959.1_2, PK04041.1, PK04042.9, PK04068.2_2, PK04153.1, PK04153.2, PK04249.1_2, PK04273.1, PK04307.1, PK04307.2, PK04313.1, PK04331.1,
PK04378.1_2, PK04448.1, PK04448.2, PK04463.1, PK04464.1_3, PK04464.2_4, PK04474.2, PK04533.1_4, PK04553.1, PK04567.1_5, PK04606.1, PK04665.1, PK04688.1_2, PK04689.1, PK04703.1_2, PK04712.1_2, PK04712.2, PK04750.1, PK04819.1_2, PK04819.2_2, PK04860.2, PK04860.2_2, PK04865.1, PK04944.1, PK05041.1_2,
PK05077.1_5, PK05080.1, PK05080.2, PK05080.2_3, PK05092.1, PK05092.1_2, PK05122.1, PK05133.1_3, PK05133.1_5, PK05163.1, PK05216.1, PK05216.1_2, PK05224.1, PK05225.2_2, PK05225.2_3, PK05246.1, PK05246.1_2, PK05266.1, PK05303.1_2, PK05303.1_4, PK05321.1_2, PK05332.1, PK05336.2, PK05336.3, PK05344.4,
PK05344.4_3, PK05371.1_3, PK05371.1_4, PK05381.1_4, PK05386.1, PK05388.1_2, PK05392.1, PK05457.1, PK05459.1, PK05509.1, PK05509.1_2, PK05510.1, PK05520.1_2, PK05526.1, PK05526.2, PK05576.1, PK05599.1, PK05678.2_2, PK05745.1_2, PK05745.1_3, PK05798.1, PK05801.1, PK05818.1_2, PK05876.1, PK05877.1_3,
PK05884.1, PK05884.1_2, PK05895.1_3, PK05947.1_2, PK05954.1, PK05954.1_2, PK05993.1, PK05993.1_2, PK05993.1_3, PK06028.1, PK06028.1_2, PK06151.1_2, PK06154.1_4, PK06260.1, PK06260.1_2, PK06269.1_4, PK06270.1, PK06270.1_3, PK06272.1, PK06272.1_2, PK06320.1, PK06344.1, PK06344.3, PK06396.1, PK06407.1_3,
PK06452.1, PK06518.1, PK06518.1_3, PK06518.1_4, PK06520.1, PK06520.1_2, PK06520.1_3, PK06523.1, PK06523.1_3, PK06532.1_4, PK06532.2_3, PK06588.1_2, PK06588.1_4, PK06588.2_2, PK06588.2_3, PK06614.4_19, PK06614.4_25, PK06622.1_2, PK06633.1, PK06643.2, PK06645.1, PK06659.1, PK06659.1_2, PK06672.1, PK06686.1_2,
PK06693.2_12, PK06704.1_2, PK06716.1_3, PK06753.1_2, PK06768.2, PK06783.1_2, PK06806.1_3, PK06806.1_4, PK06887.1_3, PK06908.1_2, PK06942.1, PK06981.1, PK07000.1, PK07069.1_2, PK07086.1_5, PK07103.1_3, PK07121.1, PK07145.1_2, PK07151.1, PK07165.1_3, PK07198.4_2, PK07255.1, PK07255.1_3, PK07282.2, PK07282.2_2,
PK07295.1, PK07330.1_4, PK07330.2, PK07330.2_2, PK07411.1, PK07411.1_2, PK07413.2, PK07470.1, PK07490.1, PK07517.1, PK07529.1, PK07529.2, PK07560.5, PK07582.2, PK07585.1, PK07609.1, PK07654.1_2, PK07752.1_2, PK07814.1, PK07835.1_2, PK07908.1_2, PK07942.1, PK07942.1_2, PK07968.1, PK08000.1,
PK08000.1_2, PK08037.1_2, PK08037.1_3, PK08061.1_3, PK08083.1_3, PK08083.2_2, PK08108.1, PK08108.1_3, PK08108.1_4, PK08108.2, PK08108.2_3, PK08108.2_4, PK08126.1, PK08173.1, PK08174.1_2, PK08175.1_4, PK08180.1, PK08180.1_2, PK08216.1, PK08247.1, PK08264.1, PK08270.1, PK08294.1, PK08294.1_2, PK08320.1,
PK08320.1_2, PK08335.1, PK08490.1, PK08490.1_2, PK08501.1_2, PK08561.3, PK08561.3_4, PK08614.1, PK08649.1_2, PK08649.1_5, PK08649.2_2, PK08649.2_3, PK08702.1_4, PK08702.2_4, PK08702.3_2, PK08704.1, PK08709.1_4, PK08751.1, PK08753.1, PK08753.1_2, PK08802.1, PK08823.1_2, PK08823.1_3, PK08840.1_2, PK08840.1_3,
PK08846.1, PK08846.1_2, PK08866.1, PK08866.1_2, PK08874.1, PK08896.1, PK08935.3, PK09066.1_4, PK09089.1_2, PK09107.1, PK09107.2, PK09118.1_2, PK09125.1, PK09129.1_3, PK09178.1_3, PK09185.1, PK09185.1_2, PK09185.1_3, PK09245.1, PK09258.1, PK09269.1_3, PK09306.1, PK09306.1_10, PK09306.1_11, PK09306.1_12,
PK09306.1_13, PK09306.1_14, PK09306.1_15, PK09306.1_17, PK09306.1_2, PK09306.1_5, PK09306.1_6, PK09306.1_8, PK09306.1_9, PK09371.1, PK09371.1_2, PK09372.2, PK09372.3, PK09424.1, PK09434.1_4, PK09457.1_2, PK09457.1_3, PK09458.1, PK09458.2, PK09458.3, PK09458.3_2, PK09468.1, PK09470.2, PK09470.2_2, PK09514.1_3,
PK09514.1_4, PK09578.1, PK09585.1_2, PK09625.1, PK09664.1_3, PK09664.2, PK09702.1, PK09789.1, PK09851.1_3, PK09851.1_4, PK09936.1_2, PK09942.1_2, PK09957.1_2, PK09957.2_2, PK09958.1_2, PK09958.2, PK09966.1_2, PK09984.1, PK09984.2, PK09989.1_4, PK10004.1, PK10032.1_7, PK10038.1, PK10043.6, PK10043.6_2,
PK10076.1, PK10100.1_4, PK10101.1, PK10123.1, PK10123.1_2, PK10144.1, PK10144.1_2, PK10153.1, PK10278.1, PK10326.1, PK10337.1, PK10337.2, PK10351.1_2, PK10351.1_3, PK10376.1, PK10376.1_2, PK10399.1, PK10449.1, PK10451.1, PK10451.1_2, PK10490.1_2, PK10490.2_2, PK10514.1, PK10517.1_2, PK10517.1_3,
PK10533.2_4, PK10600.1, PK10604.1_2, PK10604.1_5, PK10604.2, PK10604.2_4, PK10613.3, PK10620.17, PK10620.19, PK10620.35, PK10627.1, PK10678.1_2, PK10699.1, PK10736.1, PK10742.1, PK10745.1, PK10755.1, PK10760.1, PK10760.2, PK10776.1_4, PK10776.2_4, PK10791.1_2, PK10802.1_2, PK10802.1_3, PK10805.1,
PK10805.1_2, PK10855.1_2, PK10855.1_5, PK10902.1, PK10924.2, PK10944.1, PK10944.1_3, PK10944.2, PK10944.2_2, PK10945.1_2, PK11018.1_5, PK11037.1, PK11037.1_2, PK11042.1_3, PK11073.1_2, PK11073.1_3, PK11101.1_4, PK11110.1_2, PK11123.1, PK11309.1_2, PK11400.1_2, PK11498.1_3, PK11498.1_4, PK11518.1, PK11546.1_3,
PK11546.2, PK11599.1_3, PK11599.1_4, PK11617.3, PK11617.3_2, PK11620.1, PK11631.1, PK11662.1, PK11683.1, PK11683.1_2, PK11684.1, PK11690.1, PK11705.2, PK11705.2_2, PK11708.2, PK11708.2_2, PK11712.2, PK11739.1, PK11776.1_4, PK11796.2_2, PK11857.1, PK11857.1_2, PK11913.1, PK11915.1, PK12017.1,
PK12032.1, PK12048.2, PK12050.1_2, PK12050.1_3, PK12050.1_4, PK12079.1_9, PK12108.1, PK12144.1_3, PK12156.2, PK12251.1_2, PK12251.1_4, PK12251.1_6, PK12281.1, PK12281.1_2, PK12326.4, PK12374.3, PK12396.1, PK12396.2, PK12412.1_3, PK12425.1, PK12425.1_2, PK12425.2, PK12425.2_2, PK12433.4, PK12433.4_2,
PK12459.1_2, PK12506.1, PK12552.3, PK12583.1, PK12583.1_2, PK12583.2, PK12583.2_2, PK12598.3, PK12607.1, PK12656.1, PK12673.1_3, PK12791.1_2, PK12791.1_6, PK12843.1, PK12843.1_2, PK12909.1_4, PK12909.2_3, PK12995.1_2, PK13016.1, PK13025.1, PK13172.1, PK13209.1, PK13227.1, PK13296.2, PK13327.1,
PK13346.1_3, PK13352.1_2, PK13352.1_3, PK13358.1, PK13366.1, PK13366.1_2, PK13420.1, PK13508.1_2, PK13542.1, PK13544.1, PK13550.1_3, PK13593.1_2, PK13606.1_2, PK13618.1, PK13677.1_2, PK13704.1_3, PK13704.2, PK13704.4, PK13789.1, PK13820.4_2, PK13820.5_2, PK13985.1_2, PK13996.1_2, PK14001.1_3, PK14001.1_4,
PK14006.1_24, PK14038.2, PK14041.1, PK14073.1_2, PK14118.1, PK14118.1_2, PK14152.1, PK14184.1, PK14203.1_2, PK14204.1_2, PK14209.1_2, PK14289.1_3, PK14335.1, PK14396.1, PK14396.1_2, PK14438.1_2, PK14441.1, PK14442.1, PK14442.2, PK14464.1, PK14518.1, PK14518.1_2, PK14604.1_2, PK14647.1, PK14647.1_2,
PK14682.1_2, PK14682.2, PK14694.1, PK14705.1_2, PK14865.1, PK14867.1, PK14899.1_2, PK14899.1_3, PK14912.1, PK14931.1_2, PK15035.1, PK15092.2_2, PK15117.1, PK15117.1_2, PK15117.2, PK15155.1, PK15174.1, PK15311.1_3, PK15311.2_3, PK15388.2, PK15406.1, PK15434.1_2, PK15444.1, PK15492.1_2, PK15521.1,
PK15521.1_2, PK15558.2, PK15586.1, PK15677.1_2, PK15704.1_2, PK15704.2, PK15724.1, PK15724.1_2, PK15735.1_3, PK15735.1_4, PK15784.1, PK15832.1, PK15835.1, PK15839.1_3, PK15866.1, PK15959.1, PK15978.1_6, PK15978.1_9, PK15989.1, PK15991.1, PK15998.1, PK15998.1_2, PK16035.1, PK16057.2, PK16057.2_2,
PK16057.2_3, PK16073.1_17, PK16138.4, PK16159.1_4, PK16213.2, PK16274.1, PK16299.1_102, PK16299.1_135, PK16299.1_256, PK16299.1_341, PK16299.1_53, PK16299.1_55, PK16323.1_2, PK16335.1_2, PK16352.2, PK16386.1, PK16386.1_2, PK16386.1_3, PK16386.2, PK16386.2_2, PK16386.2_3, PK16403.1_3, PK16417.1_2, PK16446.1_2, PK16446.2_2,
PK16454.1_2, PK16454.1_3, PK16498.1_2, PK16498.2, PK16517.1, PK16517.1_2, PK16517.2, PK16517.2_2, PK16523.1, PK16537.1, PK16637.1_2, PK16646.1_2, PK16675.1, PK16732.1, PK16735.3_4, PK16810.1_2, PK16810.1_3, PK16818.1_3, PK16844.1_2, PK16936.1, PK17008.1, PK17027.1_2, PK17030.1_2, PK17030.1_3, PK17030.1_5,
PK17048.1, PK17048.1_2, PK17048.1_3, PK17137.1, PK17187.1_2, PK17232.1, PK17298.1, PK17387.1, PK17425.1, PK17425.1_2, PK17428.2, PK17428.2_2, PK17502.2_2, PK17502.2_3, PK17502.3, PK17502.3_2, PK17520.1, PK17543.1_2, PK17619.3, PK17676.1, PK17685.1_2, PK17702.1, PK17725.1, PK17725.1_3, PK17773.1_2,
PK17776.1, PK17807.1, PK17807.1_2, PK17823.2, PK17846.1_2, PK17846.1_3, PK17846.3, PK17846.3_2, PK17969.1_2, PK17970.1, PK17970.1_2, PK17970.1_3, PK17970.1_5, PK17982.1_2, PK18002.1, PK18015.1, PK18096.1_3, PK18319.1_2, PK18403.1, PK18403.1_2, PK18403.2, PK18403.2_2, PK18407.1_2, PK18433.1, PK18433.1_2,
PK18491.1, PK18497.1, PK18593.1, PK18593.1_3, PK18593.2, PK18694.1, PK18694.1_3, PK18705.1, PK18751.1_4, PK18751.1_5, PK18772.1, PK18779.1, PK18790.1_2, PK18856.1, PK18974.1, PK18974.1_2, PK19017.2, PK19047.1, PK19047.1_2, PK19072.1, PK19072.1_2, PK19072.2, PK19072.2_2, PK19090.1, PK19099.1_2,
PK19099.1_3, PK19173.3_59, PK19179.2_2, PK19235.1, PK19239.1, PK19267.1, PK19267.1_2, PK19298.1_2, PK19367.2_2, PK19393.1, PK19393.1_2, PK19419.1_2, PK19419.1_4, PK19419.2_2, PK19419.2_4, PK19427.1_3, PK19466.2, PK19487.1_2, PK19496.1_4, PK19572.1, PK19578.1, PK19748.1, PK19810.1, PK19831.1, PK19846.1,
PK19853.1, PK19869.1, PK19869.1_4, PK19986.1, PK19986.2, PK20089.1_2, PK20099.1_2, PK20099.1_4, PK20118.1_2, PK20160.1, PK20196.1_2, PK20204.1, PK20256.1, PK20256.1_2, PK20261.1_2, PK20304.1, PK20307.1, PK20431.1, PK20433.1, PK20569.1, PK20569.1_2, PK20569.1_3, PK20678.1_3, PK20683.1_6, PK20714.1,
PK20800.2, PK20891.1, PK20902.1, PK20902.1_2, PK20902.2, PK20902.2_2, PK20909.1, PK20921.1, PK20926.1, PK20943.1, PK20983.1_4, PK20983.1_5, PK21000.1, PK21167.1, PK21167.1_2, PK21193.1, PK21193.1_2, PK21193.2, PK21193.2_2, PK21314.1, PK21344.1, PK21355.1, PK21420.4, PK21433.1, PK21433.2,
PK21449.3_2, PK21452.1, PK21501.1, PK21531.2_2, PK21691.1_3, PK21691.1_4, PK21699.1_4, PK21750.1_2, PK21750.1_4, PK21763.1_2, PK21791.2, PK21791.2_2, PK21791.2_3, PK21815.1_2, PK21873.2, PK21890.1, PK21890.1_2, PK21890.2, PK21913.1, PK22019.1_2, PK22068.1_2, PK22114.1_5, PK22114.1_6, PK22270.1_3, PK22381.1_2,
PK22415.1, PK22456.1_2, PK22508.1_2, PK22508.1_5, PK22517.1, PK22588.1, PK22602.1, PK22679.1, PK22681.1_4, PK22724.1, PK22762.1, PK22762.1_2, PK22790.1, PK22868.1, PK22868.1_2, PK22885.1, PK22904.1, PK22904.1_2, PK22959.2, PK22985.1, PK23004.1_7, PK23004.2_3, PK23032.1_3, PK23085.1_2, PK23088.1,
PK23114.1, PK23246.1, PK23258.1_5, PK23289.1, PK23289.1_2, PK23293.1, PK23321.1, PK23352.1, PK23352.1_2, PK23352.1_3, PK23402.1, PK23499.1, PK23567.1, PK23578.1_3, PK23602.1, PK23602.1_3, PK23659.1_2, PK23684.1, PK23684.2, PK23695.1, PK23695.1_2, PK23721.1_2, PK23796.1_2, PK23821.1_3, PK23834.1,
PK23904.1, PK23920.1, PK23985.1, PK23985.1_2, PK23995.1_2, PK23995.1_3, PK24017.1_3, PK24034.1_3, PK24051.1, PK24051.2, PK24069.1, PK24069.1_2, PK24089.1, PK24108.1_2, PK24152.1, PK24193.1_3, PK24193.1_4, PK24262.1_2, PK24471.1, PK24476.1, PK24495.1_3, PK24565.1, PK24588.2, PK24608.1_5, PK24625.1_2,
PK24651.1, PK24674.1_2, PK24674.1_5, PK24682.1, PK24823.1_2, PK24845.1_2, PK24871.1, PK24992.1, PK25009.1, PK25076.1, PK25130.2, PK25163.1_5, PK25182.1_2, PK25182.1_3, PK25313.1, PK25316.1, PK25332.1_2, PK25356.1, PK25406.1, PK25406.1_2, PK25410.1, PK25445.1, PK25448.1_2, PK25450.1, PK25450.1_2,
PK25510.2, PK25569.1, PK25581.1_2, PK25595.1_2, PK25595.1_3, PK25664.1_2, PK25669.1, PK25722.1_5, PK25834.1_33, PK25877.1_2, PK25877.1_3, PK25877.2, PK25877.2_2, PK25877.3, PK25877.3_2, PK25906.1, PK25906.1_2, PK26129.1, PK26163.1, PK26240.1, PK26240.1_2, PK26320.1_2, PK26344.1, PK26395.1, PK26525.1,
PK26549.1, PK26605.1_2, PK26658.1, PK26665.1_4, PK26673.1_3, PK26684.1, PK26717.1_2, PK26725.1_2, PK26943.1, PK26991.1, PK27007.1, PK27009.1, PK27029.1, PK27029.1_2, PK27033.1_3, PK27066.1, PK27066.1_2, PK27070.1_565, PK27093.1_3, PK27097.2, PK27104.1, PK27130.1, PK27241.1_3, PK27271.1_2, PK27271.1_4,
PK27301.1, PK27326.1_2, PK27343.1, PK27521.1, PK27552.1, PK27644.1, PK27660.1, PK27703.1, PK27704.1, PK27752.2, PK27798.1, PK27798.1_2, PK27862.1, PK27872.2, PK28011.1, PK28079.1, PK28110.1, PK28110.1_2, PK28139.1, PK28226.1, PK28316.1_3, PK28428.1, PK28446.1, PK28517.1_2, PK28582.1,
PK28582.1_2, PK28582.1_3, PK28591.1, PK28734.1, PK28777.1, PK28782.1, PK28794.1, PK28794.1_3, PK28905.1, PK29011.1, PK29052.1, PK29083.1, PK29083.1_2, PK29087.1, PK29087.1_2, PK29109.1, PK29184.1, PK29187.1, PK29216.1, PK29278.1, PK29304.1, PK29384.1_2, PK29384.1_4, PK29494.1, PK29547.1,
PK29567.1_4, PK29718.1_2, PK29786.1, PK29833.1_2, PK29833.1_3
